EMBL GEMs Chryseobacterium aquaticum KCTC 12483: genome-scale metabolic model of Chryseobacterium aquaticum KCTC 12483
Built automatically with CarveMe from the RefSeq genome (Machado et al. 2018, PMID 30192979).

The model has 1487 reactions, 1119 metabolites and 568 genes. Metabolites by compartment: cytosol 772, periplasm 181, extracellular space 166.
The model file names no subsystems; reactions are grouped by the subsystem or pathway that their identifiers have in BiGG, VMH, KEGG or MetaCyc, so a group may be only a fragment of its pathway.

Subsystems (reactions, genes):
- Exchange and demand reactions: 163, 0
- Cell Envelope Biosynthesis: 108, 35
- Transport, Inner Membrane: 97, 33
- Cofactor and Prosthetic Group Biosynthesis: 94, 81
- Nucleotide Salvage Pathway: 89, 35
- Transport, Outer Membrane Porin: 84, 3
- Alternate Carbon Metabolism: 80, 50
- Glycerophospholipid metabolism: 70, 9
- Transport: 55, 27
- Lipopolysaccharide Biosynthesis / Recycling: 46, 20
- Membrane Lipid Metabolism: 43, 23
- Transport, extracellular: 43, 16
- Arginine and proline metabolism: 28, 24
- Purine and Pyrimidine Biosynthesis: 23, 19
- Inorganic Ion Transport and Metabolism: 23, 17
- Glycolysis / Gluconeogenesis: 22, 27
- Transport, Outer Membrane: 21, 6
- Methionine Metabolism: 20, 16
- Tyrosine, Tryptophan, and Phenylalanine Metabolism: 20, 20
- Lysine metabolism: 16, 7
- Murein Recycling: 16, 11
- Reactions with no subsystem: 15, 11
- Citric Acid Cycle: 13, 15
- Histidine metabolism: 13, 11
- Murein Biosynthesis: 11, 5
- Threonine and Lysine Metabolism: 10, 9
- Glycine and Serine Metabolism: 10, 10
- Membrane Metabolism: 10, 0
- Valine, leucine, and isoleucine metabolism: 9, 4
- Cysteine Metabolism: 9, 16
- Pentose phosphate pathway: 8, 8
- Folate Metabolism: 8, 5
- Lipids: 7, 7
- Alanine and Aspartate Metabolism: 7, 11
- Oxidative Phosphorylation: 7, 11
- Anaplerotic Reactions: 7, 8
- 4 hydroxyphenylacetate catabolism: 6, 1
- Tyrosine metabolism: 6, 4
- Amino acids and related molecules: 6, 4
- Nitrogen metabolism: 5, 3
- Fatty Acid Metabolism: 5, 0
- NAD Metabolism: 5, 5
- Aromatic Compound degradation: 4, 1
- Pyruvate metabolism: 4, 2
- Nucleotide Metabolism: 4, 4
- Sulfur metabolism: 4, 2
- Methylglyoxal Metabolism: 4, 5
- Pyrimidine metabolism: 4, 3
- Valine, leucine and isoleucine degradation: 4, 2
- Glutamate metabolism: 4, 3
- Riboflavin metabolism: 3, 5
- Vitamins and Cofactor Biosynthesis: 3, 2
- Butanoate metabolism: 3, 4
- Starch and sucrose metabolism: 3, 4
- Glycine, serine and threonine metabolism: 3, 0
- Sterol Biosynthesis: 3, 1
- Fatty acid synthesis: 3, 2
- Galactose metabolism: 3, 0
- Glyoxylate and dicarboxylate metabolism: 3, 3
- Glycine, serine, alanine, and threonine metabolism: 3, 3
- Fructose and mannose metabolism: 3, 2
- Mannan Metabolism: 3, 1
- PHAs Metabolism: 2, 1
- Fatty Acid Degradation: 2, 3
- Propanoate metabolism: 2, 1
- Nucleotides and nucleic acids: 2, 1
- Nucleotides: 2, 3
- TCA cycle: 2, 3
- Amino Acid Metabolism: 2, 2
- Carbohydrates and related molecules: 2, 1
- cyanophycin metabolism: 2, 2
- Membrane bioenergetics: 2, 1
- Other Amino Acid Metabolism: 2, 2
- Folate biosynthesis: 2, 2
- Polyprenyl Metabolism: 2, 1
- Energy Metabolism: 2, 1
- Central Metabolism: 2, 5
- Glucan Metabolism: 2, 3
- Glyoxylate Metabolism: 2, 1
- Glutathione metabolism: 2, 1
- Laminarine Metabolism: 2, 3
- Biomass and maintenance functions: 2, 3
- Gluconeogenesis: 2, 1
- Respiration: 2, 2
- Ubiquinone and other terpenoid-quinone biosynthesis: 1, 1
- Benzoate degradation: 1, 1
- Urea cycle and metabolism of amino groups: 1, 1
- Aminosugars metabolism: 1, 0
- IMP Biosynthesis: 1, 2
- Redox Metabolism: 1, 1
- Starch metabolism: 1, 1
- Phenylalanine, tyrosine and tryptophan biosynthesis: 1, 2
- Purine metabolism: 1, 1
- UTP/CTP de novo Synthesis: 1, 1
- Phenylacetyl-CoA pathway: 1, 3
- Fatty acid activation: 1, 2
- Methane metabolism: 1, 2
- Glycolysis: 1, 0
- One carbon pool by folate: 1, 2
- Glycerolipid metabolism: 1, 1
- Glycogen Metabolism: 1, 1
- Terpenoid backbone biosynthesis: 1, 1
- Citrate cycle (TCA cycle): 1, 1
- Fatty acid elongation: 1, 2
- 1 2 Propanediol Catabolism: 1, 0
- Respiratory chain: 1, 1
- Nicotinate and nicotinamide metabolism: 1, 1
- Other: 1, 0
- Nitrite metabolism: 1, 1
- Arabinogalactan biosynthesis: 1, 1
- Aromatic Acid Breakdown: 1, 1
- Phenylalanine metabolism: 1, 5
- Vitamin B6 metabolism: 1, 1
- Pyridoxine Metabolism: 1, 1
- Alternate Carbon source: 1, 0
- Secondary transporters: 1, 1
- Glycogen and sucrose metabolism: 1, 1
- Alanine, aspartate and glutamate metabolism: 1, 0
- Lipopolysaccharide biosynthesis: 1, 1
- Cofactor and Prosthetic Group Metabolism: 1, 3
- Aminosugar metabolism: 1, 1

Biomass reaction Biomass reaction: 0.000215957 10-Formyltetrahydrofolate + 0.497466 L-Alanine + 0.000215957 S-Adenosyl-L-methionine + 0.286451 L-Arginine + 0.233442 L-Asparagine + 0.233442 L-Aspartate + 52.4155 ATP + 0.00504062 Calcium + 0.00504062 Chloride + 0.000557809 Coenzyme A + 9.68419e-05 Co2+ + 0.129292 CTP + 0.000686609 Cu2+ + 0.0886878 L-Cysteine + 0.0253397 DATP + 0.0261638 DCTP + 0.0261638 DGTP + 0.0253397 DTTP + 0.000215957 Flavin adenine dinucleotide oxidized + 0.00650293 Fe2+ + 0.00756142 Fe3+ + 0.254849 L-Glutamine + 0.254849 L-Glutamate + 0.59329 Glycine + 0.208303 GTP + 47.0666 H2O + 0.0917461 L-Histidine + 0.281354 L-Isoleucine + 0.189029 Potassium + 0.436303 L-Leucine + 0.332324 L-Lysine + 0.148832 L-Methionine + 0.00840103 Magnesium + 0.000215957 5,10-Methylenetetrahydrofolate + 0.000669178 Mn2+ + 9.68419e-05 Menaquinol 8 + 0.00177318 Nicotinamide adenine dinucleotide + 0.000432883 Nicotinamide adenine dinucleotide phosphate + 0.179414 L-Phenylalanine + 0.214074 L-Proline + 0.000215957 Pyridoxal 5'-phosphate + 0.000215957 Riboflavin + 0.208977 L-Serine + 0.004201 Sulfate + 0.000215957 5,6,7,8-Tetrahydrofolate + 0.000215957 Thiamine diphosphate + 0.245675 L-Threonine + 0.0550478 L-Tryptophan + 0.133541 L-Tyrosine + 0.0968419 Undecaprenyl-diphospho-N-acetylmuramoyl-(N-acetylglucosamine)-L-ala-D-glu-meso-2,6-diaminopimeloyl-D-ala-D-ala + 0.139553 UTP + 0.409798 L-Valine + 0.000330231 Zinc => 52.2462 ADP + 52.2462 H+ + 52.242 Phosphate + 0.749462 Diphosphate